# Hormone signaling - Arachis hypogaea (peanut)
KEGG pathway ahf04081
Organism: Arachis hypogaea (peanut) (Eukaryotes > Plants > Eudicots > Pea family)
The steps and any description are KEGG's general ones. This genome's genes are matched to them by orthology.
Class: Environmental Information Processing > Signaling molecules and interaction

## Genes
- 112697883: heptahelical transmembrane protein 4-like [K07297]
- 112748252: heptahelical transmembrane protein 4 [K07297]
- 112756182: heptahelical transmembrane protein 4-like [K07297]
- 112767363: heptahelical transmembrane protein 4 [K07297]
- 112790681: heptahelical transmembrane protein 2 [K07297]
- 112728104: solute carrier family 40 member 2 [K14685]
- 112751319: solute carrier family 40 member 2 isoform X1 [K14685]
